Organism: Anthoceros agrestis
Source: MapMan bin assignment (PLAZA 5.0)

Genes assigned to this bin (2):
- AagrBONN_evm.TU.Sc2ySwM_228.2946
- AagrBONN_evm.TU.Sc2ySwM_344.4920

MapMan bin: Multi-process regulation > circadian clock system > evening element regulation > Evening Complex (EC) > component ELF4
Identifier: 27.1.6.3.3
Parent bin: Multi-process regulation > circadian clock system > evening element regulation > Evening Complex (EC)
